Glutamate metabolism in Desulfotomaculum ruminis DSM 2154
Subsystem of EMBL GEMs Desulfotomaculum ruminis DSM 2154, a genome-scale metabolic model of Desulfotomaculum ruminis DSM 2154. It holds 4 reactions and 5 genes.
The model file names no subsystems; reactions are grouped by the subsystem or pathway that their identifiers have in BiGG, VMH, KEGG or MetaCyc, so a group may be only a fragment of its pathway.

reaction | equation | compartment | EC | gene rule | PMID
Glutamine synthetase | ATP + L-Glutamate + Ammonium → ADP + L-Glutamine + H+ + Phosphate | cytosol | 6.3.1.2 | WP_013840877.1 or WP_013840878.1 | -
Glutamate synthase (NADPH) | 2-Oxoglutarate + L-Glutamine + H+ + NADPH → 2 L-Glutamate + NADP+ | cytosol | 1.4.1.13 | WP_013842358.1 and WP_013843038.1 | -
Glutamate dehydrogenase  NAD | L-Glutamate + H2O + NAD+ → 2-Oxoglutarate + H+ + NADH + Ammonium | cytosol | 1.4.1.4 | WP_041275543.1 | -
Glutamate dehydrogenase (NADP) | L-Glutamate + H2O + NADP+ ⇌ 2-Oxoglutarate + H+ + NADPH + Ammonium | cytosol | 1.4.1.4 | WP_041275543.1 | -